Organism: Lodderomyces metapsilosis. Proteins placed by automatic annotation (unreviewed entries).

Sub-pathway: L-valine from pyruvate
Step 1 of 4: acetolactate synthase (EC 2.2.1.6). Genes: I9W82_002949 (A0A8H8DBF5)
  2 pyruvate + H(+) = (2S)-2-acetolactate + CO2 [RHEA:25249]
Step 2 of 4: ketol-acid reductoisomerase (NADP(+)) (EC 1.1.1.86); ketol-acid reductoisomerase [NAD(P)(+)] (EC 1.1.1.383). Genes: I9W82_001574 (A0A8H7ZFN6)
  (2R)-2,3-dihydroxy-3-methylbutanoate + NADP(+) = (2S)-2-acetolactate + NADPH + H(+) [RHEA:22068]
  (2R,3R)-2,3-dihydroxy-3-methylpentanoate + NADP(+) = (S)-2-ethyl-2-hydroxy-3-oxobutanoate + NADPH + H(+) [RHEA:13493]
Step 3 of 4: dihydroxy-acid dehydratase (EC 4.2.1.9). Genes: I9W82_005504 (A0A8H7Z9Q8)
  (2R,3R)-2,3-dihydroxy-3-methylpentanoate = (S)-3-methyl-2-oxopentanoate + H2O [RHEA:27694]
  (2R)-2,3-dihydroxy-3-methylbutanoate = 3-methyl-2-oxobutanoate + H2O [RHEA:24809]

Not placed at a step:
Other members. Genes: I9W82_003656 (A0A8H7ZH27)

Pathway: L-valine biosynthesis (amino-acid biosynthesis) in Lodderomyces metapsilosis.
